Organism: Mus musculus (translated from human by orthology)

Regulation collected from pathway and interaction resources:
- Foxp3 (Forkhead box protein P3) regulates transcription of [this gene product] [HTRIdb; PMID 20554955]
- Binding partners, no direction known: Nedd4 [HINT, IntAct; PMID 33961781, 35044719]

Target: Ldlrad4
Identifier: Q8BWJ4
Protein name: Low-density lipoprotein receptor class A domain-containing protein 4